# Fatty acid biosynthesis - Paenalcaligenes hominis
KEGG pathway phn00061
Organism: Paenalcaligenes hominis (Prokaryotes > Bacteria > Betaproteobacteria > Paenalcaligenes)
Derived from the reference map by orthology, which does not show that the pathway is active here.
Class: Metabolism > Lipid metabolism

## Fatty acid biosynthesis, elongation (module M00083, complete in this genome)
1) Acetyl-[acyl-carrier protein] + Malonyl-[acyl-carrier protein] => Acetoacetyl-[acp]. Acetyl-[acyl-carrier protein] + Malonyl-[acyl-carrier protein] <=> Acetoacetyl-[acp] + CO2 + Acyl-carrier protein (R04355, EC 2.3.1.179). Catalysed by 3-oxoacyl-[acyl-carrier-protein] synthase II: PAEH1_05075.
2) Acetoacetyl-[acp] <=> (3R)-3-Hydroxybutanoyl-[acyl-carrier protein]. (3R)-3-Hydroxybutanoyl-[acyl-carrier protein] + NADP+ <=> Acetoacetyl-[acp] + NADPH + H+ (R04533, EC 1.1.1.100). Catalysed by 3-oxoacyl-[acyl-carrier protein] reductase: fabG (PAEH1_05085), PAEH1_10625, PAEH1_12995.
3) (3R)-3-Hydroxybutanoyl-[acyl-carrier protein] <=> But-2-enoyl-[acyl-carrier protein]. (3R)-3-Hydroxybutanoyl-[acyl-carrier protein] <=> But-2-enoyl-[acyl-carrier protein] + H2O (R04428, EC 4.2.1.59). Catalysed by 3-hydroxyacyl-[acyl-carrier-protein] dehydratase: PAEH1_02035.
4) But-2-enoyl-[acyl-carrier protein] <=> Butyryl-[acp]. Butyryl-[acp] + NAD+ <=> But-2-enoyl-[acyl-carrier protein] + NADH + H+ (R04429, EC 1.3.1.9). Catalysed by enoyl-[acyl-carrier protein] reductase I: PAEH1_06450. Alternatively: Butyryl-[acp] + NADP+ <=> But-2-enoyl-[acyl-carrier protein] + NADPH + H+ (R04430, EC 1.3.1.10). Catalysed by enoyl-[acyl-carrier protein] reductase I: PAEH1_06450.
5) Butyryl-[acp] + Malonyl-[acyl-carrier protein] => 3-Oxohexanoyl-[acp]. Butyryl-[acp] + Malonyl-[acyl-carrier protein] <=> 3-Oxohexanoyl-[acp] + CO2 + Acyl-carrier protein (R04952, EC 2.3.1.179). Catalysed by 3-oxoacyl-[acyl-carrier-protein] synthase II: PAEH1_05075.
6) 3-Oxohexanoyl-[acp] <=> (3R)-3-Hydroxyhexanoyl-[acyl-carrier protein]. (3R)-3-Hydroxyhexanoyl-[acyl-carrier protein] + NADP+ <=> 3-Oxohexanoyl-[acp] + NADPH + H+ (R04953, EC 1.1.1.100). Catalysed by 3-oxoacyl-[acyl-carrier protein] reductase: fabG, PAEH1_10625, PAEH1_12995.
7) (3R)-3-Hydroxyhexanoyl-[acyl-carrier protein] <=> trans-Hex-2-enoyl-[acp]. (3R)-3-Hydroxyhexanoyl-[acyl-carrier protein] <=> trans-Hex-2-enoyl-[acp] + H2O (R04954, EC 4.2.1.59). Catalysed by 3-hydroxyacyl-[acyl-carrier-protein] dehydratase: PAEH1_02035.
8) trans-Hex-2-enoyl-[acp] <=> Hexanoyl-[acp]. Hexanoyl-[acp] + NAD+ <=> trans-Hex-2-enoyl-[acp] + NADH + H+ (R04955, EC 1.3.1.9). Catalysed by enoyl-[acyl-carrier protein] reductase I: PAEH1_06450. Alternatively: Hexanoyl-[acp] + NADP+ <=> trans-Hex-2-enoyl-[acp] + NADPH + H+ (R04956, EC 1.3.1.10). Catalysed by enoyl-[acyl-carrier protein] reductase I: PAEH1_06450.
9) Hexanoyl-[acp] + Malonyl-[acyl-carrier protein] => 3-Oxooctanoyl-[acp]. Hexanoyl-[acp] + Malonyl-[acyl-carrier protein] <=> 3-Oxooctanoyl-[acp] + CO2 + Acyl-carrier protein (R04957, EC 2.3.1.179). Catalysed by 3-oxoacyl-[acyl-carrier-protein] synthase II: PAEH1_05075.
10) 3-Oxooctanoyl-[acp] <=> (3R)-3-Hydroxyoctanoyl-[acyl-carrier protein]. (3R)-3-Hydroxyoctanoyl-[acyl-carrier protein] + NADP+ <=> 3-Oxooctanoyl-[acp] + NADPH + H+ (R04536, EC 1.1.1.100). Catalysed by 3-oxoacyl-[acyl-carrier protein] reductase: fabG, PAEH1_10625, PAEH1_12995.
11) (3R)-3-Hydroxyoctanoyl-[acyl-carrier protein] <=> trans-Oct-2-enoyl-[acp]. (3R)-3-Hydroxyoctanoyl-[acyl-carrier protein] <=> trans-Oct-2-enoyl-[acp] + H2O (R04537, EC 4.2.1.59). Catalysed by 3-hydroxyacyl-[acyl-carrier-protein] dehydratase: PAEH1_02035.
12) trans-Oct-2-enoyl-[acp] <=> Octanoyl-[acp]. Octanoyl-[acp] + NAD+ <=> trans-Oct-2-enoyl-[acp] + NADH + H+ (R04958, EC 1.3.1.9). Catalysed by enoyl-[acyl-carrier protein] reductase I: PAEH1_06450. Alternatively: Octanoyl-[acp] + NADP+ <=> trans-Oct-2-enoyl-[acp] + NADPH + H+ (R04959, EC 1.3.1.10). Catalysed by enoyl-[acyl-carrier protein] reductase I: PAEH1_06450.
13) Octanoyl-[acp] + Malonyl-[acyl-carrier protein] => 3-Oxodecanoyl-[acp]. Octanoyl-[acp] + Malonyl-[acyl-carrier protein] <=> 3-Oxodecanoyl-[acp] + CO2 + Acyl-carrier protein (R04960, EC 2.3.1.179). Catalysed by 3-oxoacyl-[acyl-carrier-protein] synthase II: PAEH1_05075.
14) 3-Oxodecanoyl-[acp] <=> (3R)-3-Hydroxydecanoyl-[acyl-carrier protein]. (3R)-3-Hydroxydecanoyl-[acyl-carrier protein] + NADP+ <=> 3-Oxodecanoyl-[acp] + NADPH (R04534, EC 1.1.1.100). Catalysed by 3-oxoacyl-[acyl-carrier protein] reductase: fabG, PAEH1_10625, PAEH1_12995.
15) (3R)-3-Hydroxydecanoyl-[acyl-carrier protein] <=> trans-Dec-2-enoyl-[acp]. (3R)-3-Hydroxydecanoyl-[acyl-carrier protein] <=> trans-Dec-2-enoyl-[acp] + H2O (R04535, EC 4.2.1.59). Catalysed by 3-hydroxyacyl-[acyl-carrier-protein] dehydratase: PAEH1_02035.
16) trans-Dec-2-enoyl-[acp] <=> Decanoyl-[acp]. Decanoyl-[acp] + NAD+ <=> trans-Dec-2-enoyl-[acp] + NADH + H+ (R04961, EC 1.3.1.9). Catalysed by enoyl-[acyl-carrier protein] reductase I: PAEH1_06450. Alternatively: Decanoyl-[acp] + NADP+ <=> trans-Dec-2-enoyl-[acp] + NADPH + H+ (R04962, EC 1.3.1.10). Catalysed by enoyl-[acyl-carrier protein] reductase I: PAEH1_06450.
17) Decanoyl-[acp] + Malonyl-[acyl-carrier protein] => 3-Oxododecanoyl-[acp]. Decanoyl-[acp] + Malonyl-[acyl-carrier protein] <=> 3-Oxododecanoyl-[acp] + CO2 + Acyl-carrier protein (R04963, EC 2.3.1.179). Catalysed by 3-oxoacyl-[acyl-carrier-protein] synthase II: PAEH1_05075.
18) 3-Oxododecanoyl-[acp] <=> (3R)-3-Hydroxydodecanoyl-[acyl-carrier protein]. (3R)-3-Hydroxydodecanoyl-[acyl-carrier protein] + NADP+ <=> 3-Oxododecanoyl-[acp] + NADPH + H+ (R04964, EC 1.1.1.100). Catalysed by 3-oxoacyl-[acyl-carrier protein] reductase: fabG, PAEH1_10625, PAEH1_12995.
19) (3R)-3-Hydroxydodecanoyl-[acyl-carrier protein] <=> trans-Dodec-2-enoyl-[acp]. (3R)-3-Hydroxydodecanoyl-[acyl-carrier protein] <=> trans-Dodec-2-enoyl-[acp] + H2O (R04965, EC 4.2.1.59). Catalysed by 3-hydroxyacyl-[acyl-carrier-protein] dehydratase: PAEH1_02035.
20) trans-Dodec-2-enoyl-[acp] <=> Dodecanoyl-[acyl-carrier protein]. Dodecanoyl-[acyl-carrier protein] + NAD+ <=> trans-Dodec-2-enoyl-[acp] + NADH + H+ (R04724, EC 1.3.1.9). Catalysed by enoyl-[acyl-carrier protein] reductase I: PAEH1_06450. Alternatively: Dodecanoyl-[acyl-carrier protein] + NADP+ <=> trans-Dodec-2-enoyl-[acp] + NADPH + H+ (R04725, EC 1.3.1.10). Catalysed by enoyl-[acyl-carrier protein] reductase I: PAEH1_06450.
21) Dodecanoyl-[acyl-carrier protein] + Malonyl-[acyl-carrier protein] => 3-Oxotetradecanoyl-[acp]. Dodecanoyl-[acyl-carrier protein] + Malonyl-[acyl-carrier protein] <=> 3-Oxotetradecanoyl-[acp] + CO2 + Acyl-carrier protein (R04726, EC 2.3.1.179). Catalysed by 3-oxoacyl-[acyl-carrier-protein] synthase II: PAEH1_05075.
22) 3-Oxotetradecanoyl-[acp] <=> (3R)-3-Hydroxytetradecanoyl-[acyl-carrier protein]. (3R)-3-Hydroxytetradecanoyl-[acyl-carrier protein] + NADP+ <=> 3-Oxotetradecanoyl-[acp] + NADPH + H+ (R04566, EC 1.1.1.100). Catalysed by 3-oxoacyl-[acyl-carrier protein] reductase: fabG, PAEH1_10625, PAEH1_12995.
23) (3R)-3-Hydroxytetradecanoyl-[acyl-carrier protein] <=> trans-Tetradec-2-enoyl-[acp]. (3R)-3-Hydroxytetradecanoyl-[acyl-carrier protein] <=> trans-Tetradec-2-enoyl-[acp] + H2O (R04568, EC 4.2.1.59). Catalysed by 3-hydroxyacyl-[acyl-carrier-protein] dehydratase: PAEH1_02035.
24) trans-Tetradec-2-enoyl-[acp] <=> Tetradecanoyl-[acp]. Tetradecanoyl-[acp] + NAD+ <=> trans-Tetradec-2-enoyl-[acp] + NADH + H+ (R04966, EC 1.3.1.9). Catalysed by enoyl-[acyl-carrier protein] reductase I: PAEH1_06450. Alternatively: Tetradecanoyl-[acp] + NADP+ <=> trans-Tetradec-2-enoyl-[acp] + NADPH + H+ (R04967, EC 1.3.1.10). Catalysed by enoyl-[acyl-carrier protein] reductase I: PAEH1_06450.
25) Tetradecanoyl-[acp] + Malonyl-[acyl-carrier protein] => 3-Oxohexadecanoyl-[acp]. Tetradecanoyl-[acp] + Malonyl-[acyl-carrier protein] <=> 3-Oxohexadecanoyl-[acp] + CO2 + Acyl-carrier protein (R04968, EC 2.3.1.179). Catalysed by 3-oxoacyl-[acyl-carrier-protein] synthase II: PAEH1_05075.
26) 3-Oxohexadecanoyl-[acp] <=> (3R)-3-Hydroxypalmitoyl-[acyl-carrier protein]. (3R)-3-Hydroxypalmitoyl-[acyl-carrier protein] + NADP+ <=> 3-Oxohexadecanoyl-[acp] + NADPH + H+ (R04543, EC 1.1.1.100). Catalysed by 3-oxoacyl-[acyl-carrier protein] reductase: fabG, PAEH1_10625, PAEH1_12995.
27) (3R)-3-Hydroxypalmitoyl-[acyl-carrier protein] <=> trans-Hexadec-2-enoyl-[acp]. (3R)-3-Hydroxypalmitoyl-[acyl-carrier protein] <=> trans-Hexadec-2-enoyl-[acp] + H2O (R04544, EC 4.2.1.59). Catalysed by 3-hydroxyacyl-[acyl-carrier-protein] dehydratase: PAEH1_02035.
28) trans-Hexadec-2-enoyl-[acp] <=> Hexadecanoyl-[acp]. Hexadecanoyl-[acp] + NAD+ <=> trans-Hexadec-2-enoyl-[acp] + NADH + H+ (R04969, EC 1.3.1.9). Catalysed by enoyl-[acyl-carrier protein] reductase I: PAEH1_06450. Alternatively: Hexadecanoyl-[acp] + NADP+ <=> trans-Hexadec-2-enoyl-[acp] + NADPH + H+ (R04970, EC 1.3.1.10). Catalysed by enoyl-[acyl-carrier protein] reductase I: PAEH1_06450.

## Further reactions
  Acetyl-CoA <=> Malonyl-CoA. ATP + Acetyl-CoA + HCO3- <=> ADP + Orthophosphate + Malonyl-CoA (R00742, EC 6.4.1.2). Catalysed by acetyl-CoA carboxylase, biotin carboxylase subunit: PAEH1_06625; acetyl-CoA carboxylase biotin carboxyl carrier protein: PAEH1_06630.
  Malonyl-CoA => Malonyl-[acyl-carrier protein]. Malonyl-CoA + Acyl-carrier protein <=> CoA + Malonyl-[acyl-carrier protein] (R01626, EC 2.3.1.39). Catalysed by [acyl-carrier-protein] S-malonyltransferase: PAEH1_05090.
  Hexadecanoic acid => Palmitoyl-CoA. ATP + Hexadecanoic acid + CoA <=> AMP + Palmitoyl-CoA + Diphosphate (R01280, EC 6.2.1.3). Catalysed by long-chain-fatty-acid---CoA ligase: PAEH1_06745.
  Acyl-[acyl-carrier protein] + Malonyl-[acyl-carrier protein] => 3-Oxoacyl-[acyl-carrier protein]. Acyl-[acyl-carrier protein] + Malonyl-[acyl-carrier protein] <=> 3-Oxoacyl-[acyl-carrier protein] + CO2 + Acyl-carrier protein (R02768, EC 2.3.1.179). Catalysed by 3-oxoacyl-[acyl-carrier-protein] synthase II: PAEH1_05075.
  3-Oxoacyl-[acyl-carrier protein] <=> (3R)-3-Hydroxyacyl-[acyl-carrier protein]. (3R)-3-Hydroxyacyl-[acyl-carrier protein] + NADP+ <=> 3-Oxoacyl-[acyl-carrier protein] + NADPH + H+ (R02767, EC 1.1.1.100). Catalysed by 3-oxoacyl-[acyl-carrier protein] reductase: fabG, PAEH1_10625, PAEH1_12995.
  (3R)-3-Hydroxyacyl-[acyl-carrier protein] <=> trans-2,3-Dehydroacyl-[acyl-carrier protein]. (3R)-3-Hydroxyacyl-[acyl-carrier protein] <=> trans-2,3-Dehydroacyl-[acyl-carrier protein] + H2O (R10208, EC 4.2.1.59). Catalysed by 3-hydroxyacyl-[acyl-carrier-protein] dehydratase: PAEH1_02035.
  trans-2,3-Dehydroacyl-[acyl-carrier protein] <=> Acyl-[acyl-carrier protein]. Acyl-[acyl-carrier protein] + NAD+ <=> trans-2,3-Dehydroacyl-[acyl-carrier protein] + NADH + H+ (R01403, EC 1.3.1.9). Catalysed by enoyl-[acyl-carrier protein] reductase I: PAEH1_06450.
  trans-2,3-Dehydroacyl-[acyl-carrier protein] <=> Acyl-[acyl-carrier protein]. Acyl-[acyl-carrier protein] + NADP+ <=> trans-2,3-Dehydroacyl-[acyl-carrier protein] + NADPH + H+ (R01404, EC 1.3.1.10). Catalysed by enoyl-[acyl-carrier protein] reductase I: PAEH1_06450.
  Hexadecanoyl-[acp] + Malonyl-[acyl-carrier protein] => 3-Oxostearoyl-[acp]. Hexadecanoyl-[acp] + Malonyl-[acyl-carrier protein] <=> 3-Oxostearoyl-[acp] + Acyl-carrier protein + CO2 (R07762, EC 2.3.1.179). Catalysed by 3-oxoacyl-[acyl-carrier-protein] synthase II: PAEH1_05075.
  3-Oxostearoyl-[acp] <=> (3R)-3-Hydroxyoctadecanoyl-[acyl-carrier protein]. 3-Oxostearoyl-[acp] + NADPH + H+ <=> (3R)-3-Hydroxyoctadecanoyl-[acyl-carrier protein] + NADP+ (R07763, EC 1.1.1.100). Catalysed by 3-oxoacyl-[acyl-carrier protein] reductase: fabG, PAEH1_10625, PAEH1_12995.
  (3R)-3-Hydroxyoctadecanoyl-[acyl-carrier protein] <=> (2E)-Octadecenoyl-[acp]. (3R)-3-Hydroxyoctadecanoyl-[acyl-carrier protein] <=> (2E)-Octadecenoyl-[acp] + H2O (R07764, EC 2.3.1.-, 4.2.1.-). Catalysed by 3-hydroxyacyl-[acyl-carrier-protein] dehydratase: PAEH1_02035.
  (2E)-Octadecenoyl-[acp] <=> Octadecanoyl-[acyl-carrier protein]. (2E)-Octadecenoyl-[acp] + NADH + H+ <=> Octadecanoyl-[acyl-carrier protein] + NAD+ (R07765, EC 1.3.1.9). Catalysed by enoyl-[acyl-carrier protein] reductase I: PAEH1_06450.
  Long-chain fatty acid => Long-chain acyl-CoA. ATP + Long-chain fatty acid + CoA <=> AMP + Diphosphate + Long-chain acyl-CoA (R00390, EC 6.2.1.3). Catalysed by long-chain-fatty-acid---CoA ligase: PAEH1_06745.

## Other genes on the map
  PAEH1_05080: acyl carrier protein [K02078]

## Modules complete in this genome
  beta-Oxidation, acyl-CoA synthesis (M00086)
  Fatty acid biosynthesis, elongation (M00083)
